Organism: Rattus norvegicus (translated from human by orthology)

Regulation collected from pathway and interaction resources:
1. Mapk1 inhibits [this gene product] [REACH, RLIMS-P, SIGNOR, Sparser, iPTMnet; PMID 27107697]
2. Myc (Myc proto-oncogene protein) inhibits [this gene product] [SPIKE; PMID 17093053]
3. Signalling regulators without a cited paper, each activates [this gene product]: A6I1C1 [KEGG]; Prkaca [KEGG, PhosphoSite, iPTMnet]
4. Foxp3 regulates transcription of [this gene product] [HTRIdb; PMID 20554955]
5. Binding partners, no direction known: Cacng3 [KEGG, Wang]; Disp3 [HPRD, SPIKE; PMID 16169070, 17145710]; Fam118b [HPRD, SPIKE; PMID 16169070, 17145710]

Target: Rasgrp2
Identifier: R9PXW6